Acarbose and validamycin biosynthesis - Blastococcus brunescens
KEGG pathway bbrg00525
Organism: Blastococcus brunescens (Prokaryotes > Bacteria > Actinomycetota > Blastococcus)
Projected from a reference pathway through KEGG orthologs, so not all of it need apply to this organism.
Class: Metabolism > Biosynthesis of other secondary metabolites

[Reactions]
D-Glucose 1-phosphate => dTDP-glucose. dTTP + D-Glucose 1-phosphate <=> Diphosphate + dTDP-glucose (R02328, EC 2.7.7.24). Catalysed by glucose-1-phosphate thymidylyltransferase: rfbA (U6N30_23980).
dTDP-glucose => dTDP-4-oxo-6-deoxy-D-glucose. dTDP-glucose <=> dTDP-4-oxo-6-deoxy-D-glucose + H2O (R06513, EC 4.2.1.46). Catalysed by dTDP-glucose 4,6-dehydratase: rfbB (U6N30_00145), U6N30_00575.
